MapMan bin: Chromatin organisation > nucleosome remodeling > SWI/SNF chromatin remodeling complexes > BAF-type modules
Species: Phyllostachys edulis
Database: MapMan bin assignment (PLAZA 5.0)
Identifier: 12.4.1.2
Parent bin: Chromatin organisation > nucleosome remodeling > SWI/SNF chromatin remodeling complexes
Child terms with annotated genes: Chromatin organisation > nucleosome remodeling > SWI/SNF chromatin remodeling complexes > BAF-type modules > component AN3/GIF (2); Chromatin organisation > nucleosome remodeling > SWI/SNF chromatin remodeling complexes > BAF-type modules > component BRD (7); Chromatin organisation > nucleosome remodeling > SWI/SNF chromatin remodeling complexes > BAF-type modules > component BCL7B (3); Chromatin organisation > nucleosome remodeling > SWI/SNF chromatin remodeling complexes > BAF-type modules > component GLTSCR (5)

Chromatin organisation > nucleosome remodeling > SWI/SNF chromatin remodeling complexes > BAF-type modules > component AN3/GIF (2):
- PH02Gene12550
- PH02Gene27236

Chromatin organisation > nucleosome remodeling > SWI/SNF chromatin remodeling complexes > BAF-type modules > component BRD (7):
- PH02Gene00836
- PH02Gene12756
- PH02Gene13407
- PH02Gene32428
- PH02Gene33132
- PH02Gene35535
- PH02Gene44414

Chromatin organisation > nucleosome remodeling > SWI/SNF chromatin remodeling complexes > BAF-type modules > component BCL7B (3):
- PH02Gene21637
- PH02Gene35373
- PH02Gene35495

Chromatin organisation > nucleosome remodeling > SWI/SNF chromatin remodeling complexes > BAF-type modules > component GLTSCR (5):
PH02Gene14983 PH02Gene16065 PH02Gene21715 PH02Gene30455 PH02Gene50179
